Spermidine biosynthesis in Caldicellulosiruptor hydrothermalis 108

Class: Amine and polyamine biosynthesis. Proteins placed by automatic annotation (unreviewed entries).

Sub-pathway: spermidine from putrescine
Step 1 of 1: spermidine synthase (EC 2.5.1.16). Genes: speE (Calhy_1412, E4QAV1)
  S-adenosyl 3-(methylsulfanyl)propylamine + putrescine = S-methyl-5'-thioadenosine + spermidine + H(+) [RHEA:12721]
